RNA biosynthesis > RNA polymerase II-dependent transcription > transcription co-activation > TFIId complex > component TAF2
Daucus carota, MapMan bin assignment (PLAZA 5.0)

Identifier: 15.3.4.2.3
Parent bin: RNA biosynthesis > RNA polymerase II-dependent transcription > transcription co-activation > TFIId complex

Genes assigned to this bin (1):
- DCAR_001432
